Organism: Beta vulgaris subsp. vulgaris
Source: MapMan bin assignment (MapMan store resource 534)

Genes assigned to this bin (4):
bv2_027020_qtpw, bv8_196810_nzzy, bv8_198330_isny, bv9_221150_faqz

MapMan bin: Solute transport > carrier-mediated transport > MFS superfamily > SP family > hexose transporter (SGB/GlcT)
Identifier: 24.2.2.1.1
Parent bin: Solute transport > carrier-mediated transport > MFS superfamily > SP family
